Amino sugar and nucleotide sugar metabolism in unclassified Muribaculaceae (metagenomic species pangenome msp_1830)
Subsystem of Gut microbiome atlas model msp_1830, a genome-scale metabolic model of unclassified Muribaculaceae (metagenomic species pangenome msp_1830). It holds 15 reactions.
The model file names no subsystems; reactions are grouped by the subsystem or pathway that their identifiers have in BiGG, VMH, KEGG or MetaCyc, so a group may be only a fragment of its pathway.

1. Hexosaminidase (rxn00016), EC 3.2.1.52
   H2O + Chitobiose => 2 N-Acetyl-D-glucosamine  (cytosol)

2. N-Acyl-D-glucosamine 2-epimerase (rxn00897), EC 5.1.3.8
   N-Acetyl-D-glucosamine <=> N-Acetyl-D-mannosamine  (cytosol)

3. CTP:N-acylneuraminate cytidylyltransferase (rxn00827), EC 2.7.7.43
   CTP + Neu5Ac => PPi + CMP-N-acetylneuraminate  (cytosol)

4. D-Glucosamine 1-phosphate 1,6-phosphomutase (rxn01485), EC 5.4.2.10, 5.4.2.2
   D-Glucosamine1-phosphate <=> D-Glucosamine phosphate  (cytosol)

5. D-Glucosamine-6-phosphate ketol-isomerase(deaminating) (rxn00552), EC 3.5.99.6
   H2O + D-Glucosamine phosphate <=> NH3 + D-fructose-6-phosphate  (cytosol)

6. CTP:N-acylneuraminate cytidylyltransferase (rxn02943), EC 2.7.7.43
   CTP + NeuNGc => PPi + CMP-NeuNGc  (cytosol)

7. Acetyl-CoA:D-glucosamine-1-phosphate N-acetyltransferase (rxn03638), EC 2.3.1.157, 2.3.1.4
   Acetyl-CoA + D-Glucosamine1-phosphate => CoA + H+ + N-Acetyl-D-glucosamine1-phosphate  (cytosol)

8. UTP:N-acetyl-alpha-D-glucosamine-1-phosphate uridylyltransferase (rxn00293), EC 2.7.7.23
   UTP + N-Acetyl-D-glucosamine1-phosphate <=> PPi + UDP-N-acetylglucosamine  (cytosol)

9. UDP-N-acetyl-D-glucosamine 2-epimerase (rxn00297), EC 5.1.3.14
   UDP-N-acetylglucosamine <=> UDP-N-acetyl-D-mannosamine  (cytosol)

10. rxn01953, EC 3.1.4.-, 5.1.3.14
   H2O + UDP-N-acetyl-D-mannosamine => UDP + N-Acetyl-D-mannosamine  (cytosol)

11. UDP-N-acetyl-D-mannosamine:NAD+ 1-oxidoreductase (rxn02377), EC 1.1.1.-
   H2O + 2 NAD + UDP-N-acetyl-D-mannosamine => 2 NADH + 3 H+ + UDP-N-acetyl-D-mannosaminouronate  (cytosol)

12. Phosphoenolpyruvate:UDP-N-acetyl-D-glucosamine (rxn00461), EC 2.5.1.7
   UDP-N-acetylglucosamine + Phosphoenolpyruvate <=> Phosphate + H+ + UDP-N-acetylglucosamine enolpyruvate  (cytosol)

13. UDP-N-acetylmuramate:NADP+ oxidoreductase (rxn02285), EC 1.1.1.158
   NADPH + H+ + UDP-N-acetylglucosamine enolpyruvate => NADP + UDP-MurNAc  (cytosol)

14. rxn07476, EC 2.7.8.-
   Undecaprenylphosphate + UDP-L-Ara4FN <=> UDP + Undecaprenyl phosphate alpha-L-Ara4FN  (cytosol)

15. N-acetylmuramate 6-phosphate hydrolase (rxn08044), EC 4.2.1.126
   H2O + MurNAc 6-phosphate => D-Lactate + N-Acetyl-D-glucosamine 6-phosphate  (cytosol)